Organism: Oryza sativa ssp. indica
Source: MapMan bin assignment (PLAZA 5.0)

Genes assigned to this bin (2):
- OsR498G0100663000.01
- OsR498G0306564400.01

MapMan bin: Protein translocation > nucleus > nucleocytoplasmic transport > cargo receptor activities > export karyopherin (XPO7)
Identifier: 23.5.1.2.14
Parent bin: Protein translocation > nucleus > nucleocytoplasmic transport > cargo receptor activities
